Pyrimidine biosynthesis in Anabaena cylindrica PCC 7122

Genome GCF_000317695.1 (Cyanobacteriota); 9 of 10 orthologous groups present.

- PyrB, Asparta (COG0540; Hte carbamoyltransferase, catalytic subunit): ANACY_RS20520 (WP_015216135.1, 331 aa)
- AllB, Dihydroorotase (COG0044; EC 3.5.2.3): ANACY_RS04045 (WP_015213051.1, 444 aa), ANACY_RS15430 (WP_015215152.1, 431 aa)
  (S)-dihydroorotate + H2O = N-carbamoyl-L-aspartate + H(+)
- PyrD, Dihydroorotate dehydrogenase (COG0167; EC 1.3.5.2): ANACY_RS20800 (WP_015216191.1, 339 aa), ANACY_RS27250 (WP_015217464.1, 377 aa)
  (S)-dihydroorotate + a quinone = orotate + a quinol
- PyrE, Orotate phosphoribosyltransferase (COG0461; EC 2.4.2.10): ANACY_RS03465 (WP_015212941.1, 211 aa), ANACY_RS08900 (WP_015213948.1, 477 aa)
  orotidine 5'-phosphate + diphosphate = orotate + 5-phospho-alpha-D-ribose 1-diphosphate
- PyrF, Orotidine-5'-phosphate decarboxylase (COG0284; EC 4.1.1.23): ANACY_RS08900 (WP_015213948.1, 477 aa), ANACY_RS15025 (WP_015215075.1, 248 aa)
  orotidine 5'-phosphate + H(+) = UMP + CO2
- Adk, Adenylate kinase (COG0563; EC 2.7.4.3): ANACY_RS11405 (WP_042465961.1, 191 aa), ANACY_RS19495 (WP_015215930.1, 184 aa)
  AMP + ATP = 2 ADP
- PyrH, Uridylate kinase (COG0528; EC 2.7.4.22): ANACY_RS02040 (WP_015212670.1, 242 aa)
  UMP + ATP = UDP + ADP
- Ndk, Nucleoside diphosphate kinase (COG0105; EC 2.7.4.6): ANACY_RS14675 (WP_015215012.1, 149 aa)
  (1) a ribonucleoside 5'-diphosphate + ATP = a ribonucleoside 5'-triphosphate + ADP. (2) a 2'-deoxyribonucleoside 5'-diphosphate + ATP = a 2'-deoxyribonucleoside 5'-triphosphate + ADP
- PyrG, CTP synthase (UTP-ammonia lyase) (COG0504; EC 6.3.4.2): ANACY_RS07160 (WP_015213616.1, 545 aa)
  UTP + L-glutamine + ATP + H2O = CTP + L-glutamate + ADP + phosphate + 2 H(+)
Not found in this genome: PyrC (COG0418)
